EIF5A hypusination in Coffea canephora

Class: Protein modification. Proteins placed by automatic annotation (unreviewed entries).

Member: deoxyhypusine monooxygenase (EC 1.14.99.29). Genes: GSCOC_T00042019001 (A0A068V1I3)
  [eIF5A protein]-deoxyhypusine + AH2 + O2 = [eIF5A protein]-hypusine + A + H2O [RHEA:14101]
